Organism: Prevotella denticola CRIS 18C-A. Proteins placed by automatic annotation (unreviewed entries).

Member: UDP-3-O-(3-hydroxymyristoyl)glucosamine N-acyltransferase (EC 2.3.1.191). Genes: lpxD (HMPREF9303_1064, F0H9U4)
  a UDP-3-O-[(3R)-3-hydroxyacyl]-alpha-D-glucosamine + a (3R)-hydroxyacyl-[ACP] = a UDP-2-N,3-O-bis[(3R)-3-hydroxyacyl]-alpha-D-glucosamine + holo-[ACP] + H(+) [RHEA:53836]

Pathway: LPS lipid A biosynthesis (bacterial outer membrane biogenesis) in Prevotella denticola CRIS 18C-A.
